A KEGG organism pathway
Organism: Mesoplasma syrphidae (Prokaryotes > Bacteria > Mycoplasmatota > Mesoplasma)
Derived from the reference map by orthology, which does not show that the pathway is active here.
Only part of this genome's gene assignments is listed here.

## Reaction sequence 1 (genes listed for only part of it)
Step 1: Pantothenate => D-4'-Phosphopantothenate. ATP + Pantothenate <=> ADP + D-4'-Phosphopantothenate (R03018, EC 2.7.1.33). Catalysed by type III pantothenate kinase: CXP39_00795.
Step 2: D-4'-Phosphopantothenate => (R)-4'-Phosphopantothenoyl-L-cysteine. Reaction R04230 or R04231.
Step 3: (R)-4'-Phosphopantothenoyl-L-cysteine => Pantetheine 4'-phosphate. Reaction R03269.
Step 4: Pantetheine 4'-phosphate <=> Dephospho-CoA. ATP + Pantetheine 4'-phosphate <=> Diphosphate + Dephospho-CoA (R03035, EC 2.7.7.3). Catalysed by pantetheine-phosphate adenylyltransferase: coaD (CXP39_00800).
Step 5: Dephospho-CoA => CoA. ATP + Dephospho-CoA <=> ADP + CoA (R00130, EC 2.7.1.24). Catalysed by dephospho-CoA kinase: coaE (CXP39_02120).

## Further reactions
  CoA + Apo-[acyl-carrier protein] => Acyl-carrier protein + Adenosine 3',5'-bisphosphate. CoA + Apo-[acyl-carrier protein] <=> Adenosine 3',5'-bisphosphate + Acyl-carrier protein (R01625, EC 2.7.8.7). Catalysed by holo-[acyl-carrier protein] synthase: CXP39_01565.
  Pantetheine => Pantetheine 4'-phosphate. ATP + Pantetheine <=> ADP + Pantetheine 4'-phosphate (R02971, EC 2.7.1.33). Catalysed by type III pantothenate kinase: CXP39_00795.
  N-((R)-Pantothenoyl)-L-cysteine => (R)-4'-Phosphopantothenoyl-L-cysteine. ATP + N-((R)-Pantothenoyl)-L-cysteine <=> ADP + (R)-4'-Phosphopantothenoyl-L-cysteine (R04391, EC 2.7.1.33). Catalysed by type III pantothenate kinase: CXP39_00795.

This pathway is Pantothenate and CoA biosynthesis - Mesoplasma syrphidae.
KEGG pathway msyr00770
Class: Metabolism > Metabolism of cofactors and vitamins
